Selenocompound metabolism in Amycolatopsis palatopharyngis
Subsystem of 187982.4 (emmamglass/ProbioticsAndWomensHealth), a genome-scale metabolic model of Amycolatopsis palatopharyngis. It holds 8 reactions and 34 genes.
The model file names no subsystems; reactions are grouped by the subsystem or pathway that their identifiers have in BiGG, VMH, KEGG or MetaCyc, so a group may be only a fragment of its pathway.
Identifiers like fer:FNB15_01265 are KEGG genes, often of other species, which seem to stand in for this genome's matching genes.

- Selenite + 3 NADPH + 4 H+ <=> Selenide + 3 H2O + 3 NADP in the cytosol. Hydrogen selenide:NADP+ oxidoreductase (EC 1.8.1.-, 1.8.1.9), encoded by fer:FNB15_01265 or god:GKZ92_03440 or mye:AB431_13555 or aab:A4R43_30490 or als:DJ013_04245 or nad:NCTC11293_04798 or pmw:B2K_17170 or tsm:ASU32_13775 or stax:MC45_08265 or kfv:AS188_07430 or goq:ACH46_10195 or rop:ROP_71870 or lbo:LBWT_25140.
- H2O + ATP + Selenide <=> Selenophosphate + Phosphate + AMP + H+ in the cytosol. Selenide,Water Dikinase (EC 2.7.9.3), encoded by pdx:Psed_1534 or ssal:SPISAL_01310 or mvq:MYVA_0950 or tni:TVNIR_2414 or msq:BKP64_05535.
- L-Seryl-tRNA(Sec) + Selenophosphate <=> L-Selenocysteinyl-tRNA(Sec) + Phosphate + 2 H+ in the cytosol. Selenocysteine synthase (EC 2.9.1.1), encoded by mkn:MKAN_13215.
- Methylselenic acid + 2 NADPH + 3 H+ <=> Methaneselenol + 2 H2O + 2 NADP in the cytosol. methaneselenol:NADP+ oxidoreductase (EC 1.8.1.9), encoded by fer:FNB15_01265 or god:GKZ92_03440 or mye:AB431_13555 or aab:A4R43_30490 or als:DJ013_04245 or nad:NCTC11293_04798 or pmw:B2K_17170 or tsm:ASU32_13775 or stax:MC45_08265 or kfv:AS188_07430 or goq:ACH46_10195 or rop:ROP_71870 or lbo:LBWT_25140.
- Selenomethionine + H2O <=> Methaneselenol + NH3 + 2-Oxobutyrate in the cytosol. Selenomethionine methanethiol-lyase (deaminating) (EC 4.4.1.1, 4.4.1.11), encoded by sesp:BN6_30650.
- Selenate + ATP <=> PPi + Adenylylselenate in the cytosol. ATP:selenate adenylyltransferase (EC 2.7.7.4), encoded by boi:BLM15_06860 or rpd:RPD_1153 or pstg:E8M01_12780 or pmad:BAY61_09020 or aab:A4R43_39505 or rpt:Rpal_0824 or alus:STSP2_00020 or taz:TREAZ_1731 or aol:S58_11700.
- 5-Methyltetrahydropteroyltri-L-glutamate + Selenohomocysteine <=> Selenomethionine + Tetrahydropteroyltri-L-glutamate in the cytosol. 5-methyltetrahydropteroyltri-L-glutamate:L-selenohomocysteine Se-methyltransferase (EC 2.1.1.13, 2.1.1.14), encoded by aab:A4R43_05175 or amq:AMETH_3562 or gry:D7I44_01340.
- O-Phosphorylhomoserine + Selenocysteine <=> Selenocystathionine + Phosphate in the cytosol. O-phosphorylhomoserine phosphate-lyase (adding selenocysteine) (EC 2.5.1.48), encoded by aab:A4R43_29060 or pmad:BAY61_26700.